L-isoleucine biosynthesis in Desemzia incerta

Class: Amino-acid biosynthesis. Proteins placed by automatic annotation (unreviewed entries).

Sub-pathway: L-isoleucine from 2-oxobutanoate
Step 4 of 4: branched-chain-amino-acid transaminase (EC 2.6.1.42). Genes: SAMN04488506_1870 (A0A1I5YAF2)
  L-isoleucine + 2-oxoglutarate = (S)-3-methyl-2-oxopentanoate + L-glutamate [RHEA:24801]
  L-valine + 2-oxoglutarate = 3-methyl-2-oxobutanoate + L-glutamate [RHEA:24813]
  L-leucine + 2-oxoglutarate = 4-methyl-2-oxopentanoate + L-glutamate [RHEA:18321]
